Cornified envelope formation - Streptomyces huangiella
KEGG pathway shug04382
Organism: Streptomyces huangiella (Prokaryotes > Bacteria > Actinomycetota > Streptomyces)
Projected from a reference pathway through KEGG orthologs, so not all of it need apply to this organism.
Only part of this genome's gene assignments is listed here.
Class: Organismal Systems > Development and regeneration

[Genes]
* hutH (ABVG11_22610): histidine ammonia-lyase [K01745; EC 4.3.1.3]
